Pathway: Phenylalanine metabolism - Komagataeibacter medellinensis
KEGG pathway gxy00360
Organism: Komagataeibacter medellinensis (Prokaryotes > Bacteria > Alphaproteobacteria > Komagataeibacter)
Derived from the reference map by orthology, which does not show that the pathway is active here.
Class: Metabolism > Amino acid metabolism

Reactions:
* Phenylacetic acid => Phenylacetyl-CoA. ATP + Phenylacetic acid + CoA <=> AMP + Diphosphate + Phenylacetyl-CoA (R02539, EC 6.2.1.30). Catalysed by phenylacetate-CoA ligase: paaF (GLX_22980).
* Phenylacetyl-CoA => 2-(1,2-Epoxy-1,2-dihydrophenyl)acetyl-CoA. Phenylacetyl-CoA + Oxygen + NADPH + H+ <=> 2-(1,2-Epoxy-1,2-dihydrophenyl)acetyl-CoA + H2O + NADP+ (R09838, EC 1.14.13.149). Catalysed by ring-1,2-phenylacetyl-CoA epoxidase subunit PaaA: paaA (GLX_22990); ring-1,2-phenylacetyl-CoA epoxidase subunit PaaB: paaB (GLX_23000); ring-1,2-phenylacetyl-CoA epoxidase subunit PaaC: paaI (GLX_23010); ring-1,2-phenylacetyl-CoA epoxidase subunit PaaD: paaJ (GLX_23020); ring-1,2-phenylacetyl-CoA epoxidase subunit PaaE: paaE (GLX_23030).
* 2-(1,2-Epoxy-1,2-dihydrophenyl)acetyl-CoA <=> 2-Oxepin-2(3H)-ylideneacetyl-CoA (R09837, EC 5.3.3.18). Catalysed by 2-(1,2-epoxy-1,2-dihydrophenyl)acetyl-CoA isomerase: paaG (GLX_22970).
* 3-Oxo-5,6-dehydrosuberyl-CoA => 5-Carboxy-2-pentenoyl-CoA. 3-Oxo-5,6-dehydrosuberyl-CoA + CoA <=> 5-Carboxy-2-pentenoyl-CoA + Acetyl-CoA (R09839, EC 2.3.1.223). Catalysed by 2-(1,2-epoxy-1,2-dihydrophenyl)acetyl-CoA isomerase: paaG.
* Phenylpyruvate <=> L-Phenylalanine. L-Phenylalanine + 2-Oxoglutarate <=> Phenylpyruvate + L-Glutamate (R00694, EC 2.6.1.1, 2.6.1.9). Catalysed by aspartate aminotransferase: GLX_09460, GLX_09470; histidinol-phosphate aminotransferase: GLX_20670.
* D-Phenylalanine => Phenylpyruvate. D-Phenylalanine + H2O + Quinone <=> Phenylpyruvate + Ammonia + Hydroquinone (R01374, EC 1.4.5.1). Catalysed by D-amino-acid dehydrogenase: GLX_02810, GLX_14020.
* 2-Phenylacetamide => Phenylacetic acid. 2-Phenylacetamide + H2O <=> Phenylacetic acid + Ammonia (R02540, EC 3.5.1.4). Catalysed by amidase: GLX_01020, GLX_14610.
* L-Phenylalanine => Phenethylamine. L-Phenylalanine <=> Phenethylamine + CO2 (R00699, EC 4.1.1.28). Catalysed by aromatic-L-amino-acid/L-tryptophan decarboxylase: GLX_05560.
* Phenethylamine <=> Phenylacetaldehyde. Phenethylamine + Oxygen + H2O <=> Phenylacetaldehyde + Ammonia + Hydrogen peroxide (R02613, EC 1.4.3.4). Catalysed by monoamine oxidase: GLX_01410.
